Metabolic network bigg_Recon3D of Homo sapiens (Human): one group of reactions.

- Mitochondrial Carrier (MC) (r2382): H(+) (translocated) [cytoplasm] + citrate [cytoplasm] + succinate [mitochondrion] => H(+) (translocated) [mitochondrion] + citrate [mitochondrion] + succinate [cytoplasm]. Genes: SLC25A1
- Mitochondrial Carrier (MC) (r2384): H(+) (translocated) [cytoplasm] + citrate [cytoplasm] + oxalate [mitochondrion] => H(+) (translocated) [mitochondrion] + citrate [mitochondrion] + oxalate [cytoplasm]. Genes: SLC25A1
- Mitochondrial Carrier (MC) (r2385): H(+) (translocated) [cytoplasm] + 2-oxoglutarate [mitochondrion] + isocitrate(3-) [cytoplasm] => H(+) (translocated) [mitochondrion] + 2-oxoglutarate [cytoplasm] + isocitrate(3-) [mitochondrion]. Genes: SLC25A1
- Mitochondrial Carrier (MC) (r2386): H(+) (translocated) [cytoplasm] + isocitrate(3-) [cytoplasm] + succinate [mitochondrion] => H(+) (translocated) [mitochondrion] + isocitrate(3-) [mitochondrion] + succinate [cytoplasm]. Genes: SLC25A1
- Mitochondrial Carrier (MC) (r2387): H(+) (translocated) [cytoplasm] + (S)-malate [mitochondrion] + isocitrate(3-) [cytoplasm] => H(+) (translocated) [mitochondrion] + (S)-malate [cytoplasm] + isocitrate(3-) [mitochondrion]. Genes: SLC25A1
- Mitochondrial Carrier (MC) (r2388): H(+) (translocated) [cytoplasm] + isocitrate(3-) [cytoplasm] + oxalate [mitochondrion] => H(+) (translocated) [mitochondrion] + isocitrate(3-) [mitochondrion] + oxalate [cytoplasm]. Genes: SLC25A1
- Mitochondrial Carrier (MC) (r2389): H(+) (translocated) [cytoplasm] + cis-aconitate [cytoplasm] + 2-oxoglutarate [mitochondrion] => H(+) (translocated) [mitochondrion] + cis-aconitate [mitochondrion] + 2-oxoglutarate [cytoplasm]. Genes: SLC25A1
- Mitochondrial Carrier (MC) (r2390): H(+) (translocated) [cytoplasm] + cis-aconitate [cytoplasm] + succinate [mitochondrion] => H(+) (translocated) [mitochondrion] + cis-aconitate [mitochondrion] + succinate [cytoplasm]. Genes: SLC25A1
- Mitochondrial Carrier (MC) (r2391): H(+) (translocated) [cytoplasm] + cis-aconitate [cytoplasm] + (S)-malate [mitochondrion] => H(+) (translocated) [mitochondrion] + cis-aconitate [mitochondrion] + (S)-malate [cytoplasm]. Genes: SLC25A1
- Mitochondrial Carrier (MC) (r2392): H(+) (translocated) [cytoplasm] + cis-aconitate [cytoplasm] + oxalate [mitochondrion] => H(+) (translocated) [mitochondrion] + cis-aconitate [mitochondrion] + oxalate [cytoplasm]. Genes: SLC25A1
- Mitochondrial Carrier (MC) (r2393): isocitrate(3-) [mitochondrion] + phosphoenolpyruvate [cytoplasm] => isocitrate(3-) [cytoplasm] + phosphoenolpyruvate [mitochondrion]. Genes: SLC25A1
- Mitochondrial Carrier (MC) (r2394): cis-aconitate [mitochondrion] + phosphoenolpyruvate [cytoplasm] => cis-aconitate [cytoplasm] + phosphoenolpyruvate [mitochondrion]. Genes: SLC25A1
- Mitochondrial Carrier (MC) (r2395): H(+) (translocated) [cytoplasm] + L-lysine [mitochondrion] + L-arginine [cytoplasm] => H(+) (translocated) [mitochondrion] + L-lysine [cytoplasm] + L-arginine [mitochondrion]. Genes: SLC25A2
- Mitochondrial Carrier (MC) (r2396): H(+) (translocated) [cytoplasm] + L-lysine [mitochondrion] + L-ornithine [cytoplasm] => H(+) (translocated) [mitochondrion] + L-lysine [cytoplasm] + L-ornithine [mitochondrion]. Genes: SLC25A2
- Mitochondrial Carrier (MC) (r2397): H(+) (translocated) [cytoplasm] + L-histidine [cytoplasm] + L-lysine [mitochondrion] => H(+) (translocated) [mitochondrion] + L-histidine [mitochondrion] + L-lysine [cytoplasm]. Genes: SLC25A2
- Mitochondrial Carrier (MC) (r2398): H(+) (translocated) [cytoplasm] + L-lysine [mitochondrion] + L-citrulline [cytoplasm] => H(+) (translocated) [mitochondrion] + L-lysine [cytoplasm] + L-citrulline [mitochondrion]. Genes: SLC25A2
- Mitochondrial Carrier (MC) (r2399): H(+) (translocated) [cytoplasm] + L-lysine [cytoplasm] + L-arginine [mitochondrion] => H(+) (translocated) [mitochondrion] + L-lysine [mitochondrion] + L-arginine [cytoplasm]. Genes: SLC25A2
- Mitochondrial Carrier (MC) (r2400): H(+) (translocated) [cytoplasm] + L-arginine [mitochondrion] + L-ornithine [cytoplasm] => H(+) (translocated) [mitochondrion] + L-arginine [cytoplasm] + L-ornithine [mitochondrion]. Genes: SLC25A2
- Mitochondrial Carrier (MC) (r2402): H(+) (translocated) [cytoplasm] + L-citrulline [cytoplasm] + L-arginine [mitochondrion] => H(+) (translocated) [mitochondrion] + L-citrulline [mitochondrion] + L-arginine [cytoplasm]. Genes: SLC25A2
- Mitochondrial Carrier (MC) (r2403): H(+) (translocated) [cytoplasm] + L-lysine [cytoplasm] + L-ornithine [mitochondrion] => H(+) (translocated) [mitochondrion] + L-lysine [mitochondrion] + L-ornithine [cytoplasm]. Genes: SLC25A2
- Mitochondrial Carrier (MC) (r2404): H(+) (translocated) [cytoplasm] + L-arginine [cytoplasm] + L-ornithine [mitochondrion] => H(+) (translocated) [mitochondrion] + L-arginine [mitochondrion] + L-ornithine [cytoplasm]. Genes: SLC25A2
- Mitochondrial Carrier (MC) (r2405): H(+) (translocated) [cytoplasm] + L-histidine [cytoplasm] + L-ornithine [mitochondrion] => H(+) (translocated) [mitochondrion] + L-histidine [mitochondrion] + L-ornithine [cytoplasm]. Genes: SLC25A2
- Mitochondrial Carrier (MC) (r2406): H(+) (translocated) [cytoplasm] + L-histidine [mitochondrion] + L-lysine [cytoplasm] => H(+) (translocated) [mitochondrion] + L-histidine [cytoplasm] + L-lysine [mitochondrion]. Genes: SLC25A2
- Mitochondrial Carrier (MC) (r2407): H(+) (translocated) [cytoplasm] + L-histidine [mitochondrion] + L-arginine [cytoplasm] => H(+) (translocated) [mitochondrion] + L-histidine [cytoplasm] + L-arginine [mitochondrion]. Genes: SLC25A2
- Mitochondrial Carrier (MC) (r2408): H(+) (translocated) [cytoplasm] + L-histidine [mitochondrion] + L-ornithine [cytoplasm] => H(+) (translocated) [mitochondrion] + L-histidine [cytoplasm] + L-ornithine [mitochondrion]. Genes: SLC25A2
- Mitochondrial Carrier (MC) (r2409): H(+) (translocated) [cytoplasm] + L-histidine [mitochondrion] + L-citrulline [cytoplasm] => H(+) (translocated) [mitochondrion] + L-histidine [cytoplasm] + L-citrulline [mitochondrion]. Genes: SLC25A2
- Mitochondrial Carrier (MC) (r2410): H(+) (translocated) [cytoplasm] + L-lysine [cytoplasm] + L-citrulline [mitochondrion] => H(+) (translocated) [mitochondrion] + L-lysine [mitochondrion] + L-citrulline [cytoplasm]. Genes: SLC25A2
- Mitochondrial Carrier (MC) (r2411): H(+) (translocated) [cytoplasm] + L-citrulline [mitochondrion] + L-arginine [cytoplasm] => H(+) (translocated) [mitochondrion] + L-citrulline [cytoplasm] + L-arginine [mitochondrion]. Genes: SLC25A2
- Mitochondrial Carrier (MC) (r2413): H(+) (translocated) [cytoplasm] + L-histidine [cytoplasm] + L-citrulline [mitochondrion] => H(+) (translocated) [mitochondrion] + L-histidine [mitochondrion] + L-citrulline [cytoplasm]. Genes: SLC25A2
- Mitochondrial Carrier (MC) (r2419): 2-oxoglutarate [cytoplasm] + phosphate [mitochondrion] => 2-oxoglutarate [mitochondrion] + phosphate [cytoplasm]. Genes: SLC25A10
- Mitochondrial Carrier (MC) (r2420): oxalate [cytoplasm] + phosphate [mitochondrion] <=> oxalate [mitochondrion] + phosphate [cytoplasm]. Genes: SLC25A10
- Mitochondrial Carrier (MC) (r2425): ADP [mitochondrion] + dGDP [cytoplasm] => ADP [cytoplasm] + dGDP [mitochondrion]. Genes: SLC25A19
- Concentrative Nucleoside Transporter (CNT) (r2447): Na(+) [extracellular region] + 2'-deoxyuridine [extracellular region] => Na(+) [cytoplasm] + 2'-deoxyuridine [cytoplasm]. Genes: SLC28A1 or SLC28A3
- Concentrative Nucleoside Transporter (CNT) (r2449): Na(+) [extracellular region] + 2'-deoxyinosine [extracellular region] => Na(+) [cytoplasm] + 2'-deoxyinosine [cytoplasm]. Genes: SLC28A2 or SLC28A3
- Resistance-Nodulation-Cell Division (RND) (r2482): hydrogencarbonate [extracellular region] + Glutathionyl-leuc4 [extracellular region] + histamine [cytoplasm] => hydrogencarbonate [cytoplasm] + Glutathionyl-leuc4 [cytoplasm] + histamine [extracellular region]. Genes: SLCO1A2
- Resistance-Nodulation-Cell Division (RND) (r2483): hydrogencarbonate [extracellular region] + 2,4-dinitrophenyl-S-glutathione [extracellular region] + histamine [cytoplasm] => hydrogencarbonate [cytoplasm] + 2,4-dinitrophenyl-S-glutathione [cytoplasm] + histamine [extracellular region]. Genes: SLCO1A2
- Resistance-Nodulation-Cell Division (RND) (r2484): hydrogencarbonate [extracellular region] + S-glutathionyl-ethacrynic-acid [extracellular region] + histamine [cytoplasm] => hydrogencarbonate [cytoplasm] + S-glutathionyl-ethacrynic-acid [cytoplasm] + histamine [extracellular region]. Genes: SLCO1A2
- Resistance-Nodulation-Cell Division (RND) (r2485): hydrogencarbonate [extracellular region] + Glutathionyl-leuc4 [extracellular region] + (R)-noradrenaline [cytoplasm] => hydrogencarbonate [cytoplasm] + Glutathionyl-leuc4 [cytoplasm] + (R)-noradrenaline [extracellular region]. Genes: SLCO1A2
- Resistance-Nodulation-Cell Division (RND) (r2486): hydrogencarbonate [extracellular region] + 2,4-dinitrophenyl-S-glutathione [extracellular region] + (R)-noradrenaline [cytoplasm] => hydrogencarbonate [cytoplasm] + 2,4-dinitrophenyl-S-glutathione [cytoplasm] + (R)-noradrenaline [extracellular region]. Genes: SLCO1A2
- Resistance-Nodulation-Cell Division (RND) (r2487): hydrogencarbonate [extracellular region] + S-glutathionyl-ethacrynic-acid [extracellular region] + (R)-noradrenaline [cytoplasm] => hydrogencarbonate [cytoplasm] + S-glutathionyl-ethacrynic-acid [cytoplasm] + (R)-noradrenaline [extracellular region]. Genes: SLCO1A2
- Resistance-Nodulation-Cell Division (RND) (r2488): hydrogencarbonate [extracellular region] + Glutathionyl-leuc4 [extracellular region] + serotonin [cytoplasm] => hydrogencarbonate [cytoplasm] + Glutathionyl-leuc4 [cytoplasm] + serotonin [extracellular region]. Genes: SLCO1A2
- Resistance-Nodulation-Cell Division (RND) (r2489): hydrogencarbonate [extracellular region] + 2,4-dinitrophenyl-S-glutathione [extracellular region] + serotonin [cytoplasm] => hydrogencarbonate [cytoplasm] + 2,4-dinitrophenyl-S-glutathione [cytoplasm] + serotonin [extracellular region]. Genes: SLCO1A2
- Resistance-Nodulation-Cell Division (RND) (r2490): hydrogencarbonate [extracellular region] + S-glutathionyl-ethacrynic-acid [extracellular region] + serotonin [cytoplasm] => hydrogencarbonate [cytoplasm] + S-glutathionyl-ethacrynic-acid [cytoplasm] + serotonin [extracellular region]. Genes: SLCO1A2
- Resistance-Nodulation-Cell Division (RND) (r2491): hydrogencarbonate [extracellular region] + Glutathionyl-leuc4 [extracellular region] + acetylcholine [cytoplasm] => hydrogencarbonate [cytoplasm] + Glutathionyl-leuc4 [cytoplasm] + acetylcholine [extracellular region]. Genes: SLCO1A2
- Resistance-Nodulation-Cell Division (RND) (r2492): hydrogencarbonate [extracellular region] + 2,4-dinitrophenyl-S-glutathione [extracellular region] + acetylcholine [cytoplasm] => hydrogencarbonate [cytoplasm] + 2,4-dinitrophenyl-S-glutathione [cytoplasm] + acetylcholine [extracellular region]. Genes: SLCO1A2
- Resistance-Nodulation-Cell Division (RND) (r2493): hydrogencarbonate [extracellular region] + S-glutathionyl-ethacrynic-acid [extracellular region] + acetylcholine [cytoplasm] => hydrogencarbonate [cytoplasm] + S-glutathionyl-ethacrynic-acid [cytoplasm] + acetylcholine [extracellular region]. Genes: SLCO1A2
- Resistance-Nodulation-Cell Division (RND) (r2494): hydrogencarbonate [extracellular region] + Glutathionyl-leuc4 [extracellular region] + dopamine [cytoplasm] => hydrogencarbonate [cytoplasm] + Glutathionyl-leuc4 [cytoplasm] + dopamine [extracellular region]. Genes: SLCO1A2
- Resistance-Nodulation-Cell Division (RND) (r2495): hydrogencarbonate [extracellular region] + 2,4-dinitrophenyl-S-glutathione [extracellular region] + dopamine [cytoplasm] => hydrogencarbonate [cytoplasm] + 2,4-dinitrophenyl-S-glutathione [cytoplasm] + dopamine [extracellular region]. Genes: SLCO1A2
- Resistance-Nodulation-Cell Division (RND) (r2496): hydrogencarbonate [extracellular region] + S-glutathionyl-ethacrynic-acid [extracellular region] + dopamine [cytoplasm] => hydrogencarbonate [cytoplasm] + S-glutathionyl-ethacrynic-acid [cytoplasm] + dopamine [extracellular region]. Genes: SLCO1A2
- ATP-binding Cassette (ABC) (r2499): propanoyl-CoA [cytoplasm] + ATP [cytoplasm] + H2O [cytoplasm] => propanoyl-CoA [peroxisome] + ADP [cytoplasm] + H(+) [cytoplasm] + phosphate [cytoplasm]. Genes: ABCD1
- ATP-binding Cassette (ABC) (r2501): choloyl-CoA [cytoplasm] + ATP [cytoplasm] + H2O [cytoplasm] => choloyl-CoA [peroxisome] + ADP [cytoplasm] + H(+) [cytoplasm] + phosphate [cytoplasm]. Genes: ABCD1
- ATP-binding Cassette (ABC) (r2502): ATP [cytoplasm] + (9Z,12Z)-octadecadienoyl-CoA [cytoplasm] + H2O [cytoplasm] => ADP [cytoplasm] + H(+) [cytoplasm] + (9Z,12Z)-octadecadienoyl-CoA [peroxisome] + phosphate [cytoplasm]. Genes: ABCD1
- ATP-binding Cassette (ABC) (r2503): (5Z,8Z,11Z,14Z)-eicosatetraenoyl-CoA [cytoplasm] + ATP [cytoplasm] + H2O [cytoplasm] => (5Z,8Z,11Z,14Z)-eicosatetraenoyl-CoA [peroxisome] + ADP [cytoplasm] + H(+) [cytoplasm] + phosphate [cytoplasm]. Genes: ABCD1
- ATP-binding Cassette (ABC) (r2505): ATP [cytoplasm] + taurolithocholate 3-sulfate [cytoplasm] + H2O [cytoplasm] => ADP [cytoplasm] + taurolithocholate 3-sulfate [extracellular region] + H(+) [cytoplasm] + phosphate [cytoplasm]. Genes: ABCC1
- Utilized transport (r2507): (R)-carnitine [endoplasmic reticulum] + (5Z,8Z,11Z,14Z)-eicosatetraenoate [cytoplasm] <=> (R)-carnitine [cytoplasm] + (5Z,8Z,11Z,14Z)-eicosatetraenoate [endoplasmic reticulum]
- Utilized transport (r2508): hexadecanoate [endoplasmic reticulum] + (R)-carnitine [cytoplasm] <=> hexadecanoate [cytoplasm] + (R)-carnitine [endoplasmic reticulum]
- Utilized transport (r2509): (R)-carnitine [endoplasmic reticulum] + (9Z)-octadecenoate [cytoplasm] <=> (R)-carnitine [cytoplasm] + (9Z)-octadecenoate [endoplasmic reticulum]
- Utilized transport (r2510): (R)-carnitine [endoplasmic reticulum] + (6Z,9Z,12Z,15Z)-octadecatetraenoate [cytoplasm] <=> (R)-carnitine [cytoplasm] + (6Z,9Z,12Z,15Z)-octadecatetraenoate [endoplasmic reticulum]
- Utilized transport (r2511): (R)-carnitine [endoplasmic reticulum] + (9Z,12Z)-octadecadienoate [cytoplasm] <=> (R)-carnitine [cytoplasm] + (9Z,12Z)-octadecadienoate [endoplasmic reticulum]
- Utilized transport (r2512): (R)-carnitine [cytoplasm] + (6Z,9Z,12Z)-octadecatrienoate [endoplasmic reticulum] => (R)-carnitine [endoplasmic reticulum] + (6Z,9Z,12Z)-octadecatrienoate [cytoplasm]
- Utilized transport (r2513): (R)-carnitine [cytoplasm] + (9Z,12Z,15Z)-octadecatrienoate [endoplasmic reticulum] => (R)-carnitine [endoplasmic reticulum] + (9Z,12Z,15Z)-octadecatrienoate [cytoplasm]
- Transport of Hexadecenoate (N-C16:1) via Carnitine Antiport (r2514e): (R)-carnitine [extracellular region] + (9Z)-hexadecenoate [cytoplasm] <=> (R)-carnitine [cytoplasm] + (9Z)-hexadecenoate [extracellular region]
- Utilized transport (r2514): (R)-carnitine [endoplasmic reticulum] + (9Z)-hexadecenoate [cytoplasm] <=> (R)-carnitine [cytoplasm] + (9Z)-hexadecenoate [endoplasmic reticulum]
- Transport of Hexadecenoate (N-C16:1) via Carnitine Antiport, Mitochondrial (r2514m): (R)-carnitine [cytoplasm] + (9Z)-hexadecenoate [mitochondrion] <=> (R)-carnitine [mitochondrion] + (9Z)-hexadecenoate [cytoplasm]
- Utilized transport (r2515): (R)-carnitine [cytoplasm] + (8Z,11Z,14Z)-eicosatrienoate [endoplasmic reticulum] => (R)-carnitine [endoplasmic reticulum] + (8Z,11Z,14Z)-eicosatrienoate [cytoplasm]
- ATP-binding Cassette (ABC) (r2517): ATP [cytoplasm] + (25R)-3alpha,7alpha,12alpha-trihydroxy-5beta-cholestan-26-oate [cytoplasm] + H2O [cytoplasm] => ADP [cytoplasm] + H(+) [cytoplasm] + (25R)-3alpha,7alpha,12alpha-trihydroxy-5beta-cholestan-26-oate [peroxisome] + phosphate [cytoplasm]. Genes: ABCD3
- Transport of 3Alpha, 7Alpha, 12Alpha-Trihydroxy-5Beta-Cholestanoate, Active Transport (THCHOLSTOICATP): ATP [cytoplasm] + (25R)-3alpha,7alpha,12alpha-trihydroxy-5beta-cholestan-26-oate [cytoplasm] + H2O [cytoplasm] => ADP [cytoplasm] + H(+) [cytoplasm] + (25R)-3alpha,7alpha,12alpha-trihydroxy-5beta-cholestan-26-oate [extracellular region] + phosphate [cytoplasm]. Genes: ABCB11 or ABCC3 or ABCC11
- ATP-binding Cassette (ABC) (r2518): 3alpha,7alpha-dihydroxy-5beta-cholestan-26-oic acid [cytoplasm] + ATP [cytoplasm] + H2O [cytoplasm] => 3alpha,7alpha-dihydroxy-5beta-cholestan-26-oic acid [peroxisome] + ADP [cytoplasm] + H(+) [cytoplasm] + phosphate [cytoplasm]. Genes: ABCD3
- Transport of 3Alpha, 7Alpha-Dihydroxy-5Beta-Cholestanate, Active Transport (DHCHOLESTANATEATP): 3alpha,7alpha-dihydroxy-5beta-cholestan-26-oic acid [cytoplasm] + ATP [cytoplasm] + H2O [cytoplasm] => 3alpha,7alpha-dihydroxy-5beta-cholestan-26-oic acid [extracellular region] + ADP [cytoplasm] + H(+) [cytoplasm] + phosphate [cytoplasm]. Genes: ABCB11 or ABCC3 or ABCC11
- Mitochondrial Carrier (MC) (r2520): 2-oxoglutarate [cytoplasm] + glutathione [mitochondrion] <=> 2-oxoglutarate [mitochondrion] + glutathione [cytoplasm]. Genes: SLC25A11
- Utilized transport (r2521): diphosphate [endoplasmic reticulum] + phosphate [cytoplasm] <=> diphosphate [cytoplasm] + phosphate [endoplasmic reticulum]
- Utilized transport (r2538): (8Z,11Z,14Z)-eicosatrienoyl-CoA [endoplasmic reticulum] <=> (8Z,11Z,14Z)-eicosatrienoyl-CoA [cytoplasm]
- Postulated transport reaction (r2539): (S)-2-amino-6-oxohexanoate [cytoplasm] + L-2-aminoadipate [mitochondrion] <=> (S)-2-amino-6-oxohexanoate [mitochondrion] + L-2-aminoadipate [cytoplasm]
- HMR 8086 (HMR_8086): 3',5'-cyclic AMP [Golgi apparatus] <=> 3',5'-cyclic AMP [cytoplasm]
- Iodide uniport (It): iodide [extracellular region] <=> iodide [cytoplasm]. Genes: SLC5A8
- Na+ / iodide cotransport (NAIt): iodide [extracellular region] + 2 Na(+) [extracellular region] <=> iodide [cytoplasm] + 2 Na(+) [cytoplasm]. Genes: SLC5A5
- Transport of 4-Hydroxy-Butyrate, Extracellular (4OHBUTtce): 4-hydroxybutanoate [cytoplasm] => 4-hydroxybutanoate [extracellular region]
- Transport of 4-Hydroxy-Butyrate, Mitochondrial (4OHBUTtmc): 4-hydroxybutanoate [mitochondrion] => 4-hydroxybutanoate [cytoplasm]
- Facilitated Diffusion via Aquaporin into Extracellular Space (MMAt2e): methylamine [extracellular region] <=> methylamine [cytoplasm]. Genes: AQP8
- Tyraminium Proton Symport, Cytosol (TYMte2): H(+) (translocated) [extracellular region] + tyramine [extracellular region] <=> H(+) (translocated) [cytoplasm] + tyramine [cytoplasm]. Genes: SLC29A4
- Lipoamide Transport (LPAMt): H(+) (translocated) [extracellular region] + (R)-lipoamide [extracellular region] <=> H(+) (translocated) [cytoplasm] + (R)-lipoamide [cytoplasm]
- Transport of Lipoamide, Mitochondrial (LPAMtm): H(+) (translocated) [cytoplasm] + (R)-lipoamide [cytoplasm] <=> H(+) (translocated) [mitochondrion] + (R)-lipoamide [mitochondrion]
- Menaquinone Secretion/ Uptake (Menaquinone 7) (MK7t): menaquinone-7 [extracellular region] <=> menaquinone-7 [cytoplasm]
- Hydroxyphenylacetate transport via diffusion (HPACtr): 4-hydroxyphenylacetate [extracellular region] <=> 4-hydroxyphenylacetate [cytoplasm]
- Transport of L-Ascorbate by SVCT1 or SVCT2 transporter (ASCBSVCTtc): ATP [cytoplasm] + L-ascorbate [extracellular region] + 2 Na(+) [extracellular region] + H2O [cytoplasm] => ADP [cytoplasm] + L-ascorbate [cytoplasm] + H(+) [cytoplasm] + 2 Na(+) [cytoplasm] + phosphate [cytoplasm]. Genes: SLC23A1 or SLC23A2
- L-ascorbate transport via proton symport (ASCBt4): L-ascorbate [extracellular region] + Na(+) [extracellular region] <=> L-ascorbate [cytoplasm] + Na(+) [cytoplasm]. Genes: SLC23A1 or SLC23A2
- L-ascorbate transport via proton symport (1:2 ascb/na ratio) (ASCBt5): L-ascorbate [extracellular region] + 2 Na(+) [extracellular region] => L-ascorbate [cytoplasm] + 2 Na(+) [cytoplasm]. Genes: SLC23A1
- Chloride transport via iodide countertransport (CLI2tex): 2 iodide [cytoplasm] + chloride [extracellular region] => 2 iodide [extracellular region] + chloride [cytoplasm]. Genes: SLC26A4
- CYOR u10mi (CYOR_u10mi): 4 H(+) (translocated) [mitochondrion] + ubiquinol-10 [mitochondrion] + 2 Ferricytochrome c [mitochondrion] => 4 H(+) (translocated) [mitochondrial membrane] + 2 Ferrocytochrome C [mitochondrion] + ubiquinone-10 [mitochondrion] + 2 H(+) [mitochondrion]. Genes: 4519_AT1 and CYC1 and UQCR11 and UQCRC1 and UQCRC2 and UQCRH and UQCRB and UQCRQ and UQCR10 and UQCRFS1
- N-acetyl-L-aspartate transport (mitochondria to cytosol) (NACASPtm): N-acetyl-L-aspartate [mitochondrion] => N-acetyl-L-aspartate [cytoplasm]
- Transport of myristoyl carnitine into extra cellular space (TDCRNe): O-tetradecanoyl-(R)-carnitine [cytoplasm] => O-tetradecanoyl-(R)-carnitine [extracellular region]
- Transport into the mitochondria (carnitine) (TTDCRNt): O-tetradecanoyl-(R)-carnitine [cytoplasm] <=> O-tetradecanoyl-(R)-carnitine [mitochondrion]. Genes: SLC25A20
- Thiamine exit from the neterocytes (THMATPe): ATP [cytoplasm] + thiamine [cytoplasm] + H2O [cytoplasm] => ADP [cytoplasm] + H(+) [cytoplasm] + thiamine [extracellular region] + phosphate [cytoplasm]
- Thiamine transport in via proton symport, mitochondrial (THMt2m): H(+) (translocated) [cytoplasm] + thiamine [cytoplasm] => H(+) (translocated) [mitochondrion] + thiamine [mitochondrion]
- Thiamine transport in via proton antiport (THMt3): H(+) (translocated) [extracellular region] + thiamine [cytoplasm] <=> H(+) (translocated) [cytoplasm] + thiamine [extracellular region]. Genes: SLC19A2 or SLC19A3
- 2,3,4,5-Tetrahydropyridine-2-carboxylate transport, peroxisomal (THP2Ctp): L-1-piperideine-6-carboxylate [peroxisome] <=> L-1-piperideine-6-carboxylate [cytoplasm]
- Transport of 5-oxoprolinate (5OXPROt): 5-oxo-L-proline [extracellular region] + 2 Na(+) [extracellular region] <=> 5-oxo-L-proline [cytoplasm] + 2 Na(+) [cytoplasm]
- CYOOm3i (CYOOm3i): 200 H(+) (translocated) [mitochondrion] + 200 Ferrocytochrome C [mitochondrion] + 50 O2 [mitochondrion] => 200 H(+) (translocated) [mitochondrial membrane] + superoxide [mitochondrion] + 200 Ferricytochrome c [mitochondrion] + 98 H2O [mitochondrion]. Genes: 1347_AT1 and 4514_AT1 and COX4I1 and COX4I2 and COX5A and COX5B and COX6C and COX7B and COX7C and COX7A2L and COX8A and COX8C and COX6A1 and COX6A2 and COX6B1 and COX6B2 and COX7A1 and COX7B2 and PTGS1 and PTGS2
- HMR 7198 (HMR_7198): Protein serine [endoplasmic reticulum] <=> Protein serine [lysosome]
- HMR 7432 (HMR_7432): Protein serine [Golgi apparatus] <=> Protein serine [lysosome]
- HMR 7431 (HMR_7431): Protein serine [Golgi apparatus] <=> Protein serine [cytoplasm]
- HMR 7199 (HMR_7199): Protein serine [lysosome] <=> Protein serine [cytoplasm]
- Transport As Vitamin D (1A25DHVITD3te): calcitriol [extracellular region] => calcitriol [cytoplasm]. Genes: CD36 or NPC1L1 or SCARB1
- HMR 2127 (HMR_2127): calcitriol [cytoplasm] <=> calcitriol [mitochondrion]
- Tanslocation of 1-alpha,25-Dihydroxyvitamin D3 to nucleus (1a25DHVITD3TRn): calcitriol [cytoplasm] => calcitriol [nucleus]
- Core5 (Mucin O-Glycan) Export (CORE5t): Core5 [Golgi apparatus] => Core5 [extracellular region]
- HMR 9660 (HMR_9660): Core5 [extracellular region] <=> Core5 [cytoplasm]
- HMR 9669 (HMR_9669): Core5 [Golgi apparatus] <=> Core5 [cytoplasm]
- Core7 (Mucin O-Glycan) Export (CORE7t): Core7 [Golgi apparatus] => Core7 [extracellular region]
- HMR 9661 (HMR_9661): Core7 [extracellular region] <=> Core7 [cytoplasm]
- HMR 9670 (HMR_9670): Core7 [Golgi apparatus] <=> Core7 [cytoplasm]
- Core8 (Mucin O-Glycan) Export (CORE8t): Core8 [Golgi apparatus] => Core8 [extracellular region]
- HMR 9662 (HMR_9662): Core8 [extracellular region] <=> Core8 [cytoplasm]
- HMR 9671 (HMR_9671): Core8 [Golgi apparatus] <=> Core8 [cytoplasm]
- Dst Antigen (Mucin O-Glycan) Export (DST_ANTIGENt): DsT antigen [Golgi apparatus] => DsT antigen [extracellular region]
- HMR 7173 (HMR_7173): DsT antigen [extracellular region] <=> DsT antigen [cytoplasm]
- HMR 4955 (HMR_4955): DsT antigen [Golgi apparatus] => DsT antigen [cytoplasm]
- Transport of Ethanolamine Phosphate (ETHAMPtr): phosphoethanolamine [extracellular region] <=> phosphoethanolamine [cytoplasm]
- HMR 9634 (HMR_9634): phosphoethanolamine [endoplasmic reticulum] <=> phosphoethanolamine [cytoplasm]
- Extracellular Transport of gncore 2 (GNCORE2te): GlcNAc-alpha-1,4-Core 2 [extracellular region] <=> GlcNAc-alpha-1,4-Core 2 [cytoplasm]
- Transport of gncore 2, Golgi Apparatus (GNCORE2t): GlcNAc-alpha-1,4-Core 2 [Golgi apparatus] <=> GlcNAc-alpha-1,4-Core 2 [cytoplasm]
- HMR 9635 (HMR_9635): Glycophosphatidylinositol (GPI) signal sequence (C-terminal peptide) [extracellular region] <=> Glycophosphatidylinositol (GPI) signal sequence (C-terminal peptide) [cytoplasm]
- HMR 9629 (HMR_9629): Glycophosphatidylinositol (GPI) signal sequence (C-terminal peptide) [endoplasmic reticulum] <=> Glycophosphatidylinositol (GPI) signal sequence (C-terminal peptide) [cytoplasm]
- HMR 9657 (HMR_9657): 2-keto-3-deoxy-D-glycero-D-galactononic acid [extracellular region] <=> 2-keto-3-deoxy-D-glycero-D-galactononic acid [cytoplasm]
- HMR 9663 (HMR_9663): ({[(mannosyl),(phosphoethanolaminyl)]-dimannosyl},{phosphoethanolaminyl})-mannosyl-glucosaminyl-acylphosphatidylinositol-Protein (M4B) [extracellular region] <=> ({[(mannosyl),(phosphoethanolaminyl)]-dimannosyl},{phosphoethanolaminyl})-mannosyl-glucosaminyl-acylphosphatidylinositol-Protein (M4B) [cytoplasm]
- HMR 9631 (HMR_9631): ({[(mannosyl),(phosphoethanolaminyl)]-dimannosyl},{phosphoethanolaminyl})-mannosyl-glucosaminyl-acylphosphatidylinositol-Protein (M4B) [endoplasmic reticulum] <=> ({[(mannosyl),(phosphoethanolaminyl)]-dimannosyl},{phosphoethanolaminyl})-mannosyl-glucosaminyl-acylphosphatidylinositol-Protein (M4B) [cytoplasm]
- HMR 9648 (HMR_9648): ((N-acetyl-D-glucosaminyl)5-(alpha-D-mannosyl)2-beta-D-mannosyl-diacetylchitobiosyl)-L-asparagine (protein) [extracellular region] <=> ((N-acetyl-D-glucosaminyl)5-(alpha-D-mannosyl)2-beta-D-mannosyl-diacetylchitobiosyl)-L-asparagine (protein) [cytoplasm]
- HMR 9667 (HMR_9667): ((N-acetyl-D-glucosaminyl)5-(alpha-D-mannosyl)2-beta-D-mannosyl-diacetylchitobiosyl)-L-asparagine (protein) [Golgi apparatus] <=> ((N-acetyl-D-glucosaminyl)5-(alpha-D-mannosyl)2-beta-D-mannosyl-diacetylchitobiosyl)-L-asparagine (protein) [cytoplasm]
- Stn Antigen (Mucin O-Glycan) Export (STN_ANTIGENt): a sialyl-Tn antigen [Golgi apparatus] => a sialyl-Tn antigen [extracellular region]
- HMR 7184 (HMR_7184): a sialyl-Tn antigen [extracellular region] <=> a sialyl-Tn antigen [cytoplasm]
- HMR 7437 (HMR_7437): a sialyl-Tn antigen [Golgi apparatus] => a sialyl-Tn antigen [cytoplasm]
- Dolichyl beta-D-glucosyl phosphate flippase (liver) (DOLGLCP_Lter): Dolichyl beta-D-glucosyl phosphate, human liver homolog [cytoplasm] => Dolichyl beta-D-glucosyl phosphate, human liver homolog [endoplasmic reticulum]
- HMR 9720 (HMR_9720): di-trans,poly-cis-dolichol [cytoplasm] => di-trans,poly-cis-dolichol [extracellular region]
- Dolichol diffusion, human (liver) (DOLICHOL_Lter): di-trans,poly-cis-dolichol [endoplasmic reticulum] <=> di-trans,poly-cis-dolichol [cytoplasm]
- Dolichol diffusion, human (uterus) (DOLICHOL_Uter): Dolichol, human uterine homolog [endoplasmic reticulum] <=> Dolichol, human uterine homolog [cytoplasm]
- Dolichol-phosphate mannose flippase (uterus) (DOLMANP_Uter): Dolichyl phosphate D-mannose [cytoplasm] => Dolichyl phosphate D-mannose [endoplasmic reticulum]
- Dolichol phosphate flippase (liver) (DOLP_Lter/HMR_7257): Dolichol phosphate, human liver homolog [endoplasmic reticulum] => Dolichol phosphate, human liver homolog [cytoplasm]
- Dolichol phosphate flippase (uterus) (DOLP_Uter): Dolichol phosphate, human uterine homolog [endoplasmic reticulum] => Dolichol phosphate, human uterine homolog [cytoplasm]
- Transport of 12-Hydroperoxyeicosa-5, 8, 10, 14-Tetraenoate, by Diffusion (12HPETUPKt): (12S)-hydroperoxy-(5Z,8Z,10E,14Z)-eicosatetraenoate [extracellular region] => (12S)-hydroperoxy-(5Z,8Z,10E,14Z)-eicosatetraenoate [cytoplasm]
- Transport of 1-Methylnicotinamide (1MNCAMt): 1-methylnicotinamide [extracellular region] <=> 1-methylnicotinamide [cytoplasm]
- Transport of 3-Methoxytyramine, Diffusion (3MOXTYRt): 3-methoxytyramine [extracellular region] <=> 3-methoxytyramine [cytoplasm]
- HMR 3953 (HMR_3953): 6-phospho-D-gluconate [endoplasmic reticulum] <=> 6-phospho-D-gluconate [cytoplasm]
- HMR 9639 (HMR_9639): alloxan [extracellular region] <=> alloxan [cytoplasm]
- HMR 8567 (HMR_8567): Maltodecaose [extracellular region] <=> Maltodecaose [cytoplasm]
- Transport of Lithocholate, Intracellular (C03990tr): lithocholate [endoplasmic reticulum] <=> lithocholate [cytoplasm]
- Transport of Lithocholate, Intracellular (C03990tx): lithocholate [peroxisome] <=> lithocholate [cytoplasm]
- Transprot of Taurolithocholate, Peroxisomal (C02592tx): taurolithocholate [peroxisome] <=> taurolithocholate [cytoplasm]
- D-Arabitol Transport via Diffusion (ABT_Dt): D-arabinitol [extracellular region] <=> D-arabinitol [cytoplasm]
- Free Diffusion (r0927): acetone [mitochondrion] => acetone [extracellular region]
- HMR 9642 (HMR_9642): ADP-D-ribose 2'-phosphate [extracellular region] <=> ADP-D-ribose 2'-phosphate [cytoplasm]
- HMR 8374 (HMR_8374): beta-tri-N-acetylchitotriose [extracellular region] <=> beta-tri-N-acetylchitotriose [cytoplasm]
- Transport of Glycylproline (GLYPROt): glycyl-L-proline [extracellular region] <=> glycyl-L-proline [cytoplasm]
- Transport of Leucylleucine, Reversible (LEULEUt): Leucyl-leucine [extracellular region] <=> Leucyl-leucine [cytoplasm]
- Transport of Metanephrine (MEPIt): (R)-metanephrine [extracellular region] <=> (R)-metanephrine [cytoplasm]
- Transport of L-Normetanephrine (NORMETEt): (R)-normetanephrine [extracellular region] <=> (R)-normetanephrine [cytoplasm]
- Gamma-glutamylcyclotransferase (GGLUCT): gamma-Glu-Ala [extracellular region] => L-alanine [cytoplasm] + 5-oxo-L-proline [cytoplasm] + H(+) [cytoplasm]. Genes: GGCT
- Transport of Glycylphenylalanine by the apical PEPT1 amino acid transporters across the brush border cells of the enterocytes of the intestine and renal cells (GLYPHEPEPT1tc): H(+) (translocated) [extracellular region] + glycyl-DL-phenylalanine [extracellular region] => H(+) (translocated) [cytoplasm] + glycyl-DL-phenylalanine [cytoplasm]. Genes: SLC15A1
- Transport of 15(S)-HPETE, Diffusion (15HPETUPKt): (15S)-hydroperoxy-(5Z,8Z,11Z,13E)-eicosatetraenoate [extracellular region] => (15S)-hydroperoxy-(5Z,8Z,11Z,13E)-eicosatetraenoate [cytoplasm]
- HMR 9652 (HMR_9652): homovanillate [cytoplasm] => homovanillate [extracellular region]
- UDP-Glc endoplasmic reticulum transport via CMP antiport (UDPGLCter): UDP-alpha-D-glucose [endoplasmic reticulum] + UMP [cytoplasm] <=> UDP-alpha-D-glucose [cytoplasm] + UMP [endoplasmic reticulum]
- Major Facilitator(MFS) (r2085): 2-hydroxybutanoate [extracellular region] + acetoacetate [cytoplasm] <=> 2-hydroxybutanoate [cytoplasm] + acetoacetate [extracellular region]. Genes: SLC16A1
- Major Facilitator(MFS) (r2086): 2-hydroxybutanoate [extracellular region] + pyruvate [cytoplasm] <=> 2-hydroxybutanoate [cytoplasm] + pyruvate [extracellular region]. Genes: SLC16A1
- Major Facilitator(MFS) (r2087): 2-hydroxybutanoate [extracellular region] + acetate [cytoplasm] <=> 2-hydroxybutanoate [cytoplasm] + acetate [extracellular region]. Genes: SLC16A1
- Major Facilitator(MFS) (r2088): 2-hydroxybutanoate [extracellular region] + formate [cytoplasm] <=> 2-hydroxybutanoate [cytoplasm] + formate [extracellular region]. Genes: SLC16A1
- Major Facilitator(MFS) (r2089): propanoate [extracellular region] + 2-hydroxybutanoate [cytoplasm] <=> propanoate [cytoplasm] + 2-hydroxybutanoate [extracellular region]. Genes: SLC16A1
- Major Facilitator(MFS) (r2090): 2-hydroxybutanoate [extracellular region] + (S)-lactate [cytoplasm] <=> 2-hydroxybutanoate [cytoplasm] + (S)-lactate [extracellular region]. Genes: SLC16A1
- Major Facilitator(MFS) (r2091): 2-hydroxybutanoate [extracellular region] + butanoate [cytoplasm] <=> 2-hydroxybutanoate [cytoplasm] + butanoate [extracellular region]. Genes: SLC16A1
- Major Facilitator(MFS) (r2092): 2-hydroxybutanoate [extracellular region] + all-trans-retinoate [cytoplasm] <=> 2-hydroxybutanoate [cytoplasm] + all-trans-retinoate [extracellular region]. Genes: SLC16A1
- Major Facilitator(MFS) (r2109): 2-hydroxybutanoate [extracellular region] + 2-oxoglutarate [cytoplasm] <=> 2-hydroxybutanoate [cytoplasm] + 2-oxoglutarate [extracellular region]. Genes: SLC16A1
- Major Facilitator(MFS) (r2133): 2-hydroxybutanoate [extracellular region] + (R)-3-hydroxybutanoate [cytoplasm] <=> 2-hydroxybutanoate [cytoplasm] + (R)-3-hydroxybutanoate [extracellular region]. Genes: SLC16A1
- Transport of Maltotetraose, Reversible (MALTTTRt): alpha-maltotetraose [extracellular region] <=> alpha-maltotetraose [cytoplasm]
- Intracellular transport (GLUtr): L-glutamate [endoplasmic reticulum] <=> L-glutamate [cytoplasm]
- Glutamate transport, lysosomal (GLUt7l): L-glutamate [lysosome] => L-glutamate [cytoplasm]
- Transport of D-Glycerate, Diffusion (GLYC_Rt): (R)-glycerate [extracellular region] <=> (R)-glycerate [cytoplasm]
- Glycolate transport via diffusion (GLYCLTt): glycolate [extracellular region] <=> glycolate [cytoplasm]
- Glycolate transport, glyoxysome (GLYCLTtp): glycolate [cytoplasm] => glycolate [peroxisome]
- Glycolate transport, mitochondria (GLYCLTtm): glycolate [cytoplasm] <=> glycolate [mitochondrion]
- Histidine mitochondrial transport via proton symport (HISt2m): H(+) (translocated) [cytoplasm] + L-histidine [cytoplasm] <=> H(+) (translocated) [mitochondrion] + L-histidine [mitochondrion]. Genes: SLC25A2
- Mannose transport (uniport) (MANt1r): D-mannose [extracellular region] <=> D-mannose [cytoplasm]. Genes: SLC2A1 or SLC2A2 or SLC2A3
- Mannose efflux from lysosome (MANtly): D-mannose [lysosome] => D-mannose [cytoplasm]
- Transport of Phenylacetate by Diffusion (pac): 2-phenylacetate [extracellular region] <=> 2-phenylacetate [cytoplasm]
- Phenylalanine mitochondrial transport via proton symport (PHEt2m): H(+) (translocated) [cytoplasm] + L-phenylalanine [cytoplasm] <=> H(+) (translocated) [mitochondrion] + L-phenylalanine [mitochondrion]
- Inorganic phosphate exchange, diffusion (PIt): phosphate [cytoplasm] => phosphate [extracellular region]
- Phosphate transport, endoplasmic reticulum (PIter): phosphate [endoplasmic reticulum] <=> phosphate [cytoplasm]. Genes: 2542_AT1
- Phosphate transporter, peroxisome (PItx): phosphate [peroxisome] <=> phosphate [cytoplasm]
- Phosphate transport, Golgi apparatus (PItg): phosphate [Golgi apparatus] => phosphate [cytoplasm]
- Facilitated diffusion (r1150): phosphate [lysosome] => phosphate [cytoplasm]
- Phosphate transport, nuclear (PItn): phosphate [cytoplasm] <=> phosphate [nucleus]
- Transport of Prolylglycine (PROGLyt): L-prolinylglycine [extracellular region] <=> L-prolinylglycine [cytoplasm]
- L proline reversible transport via proton symport (PROt2r): H(+) (translocated) [extracellular region] + L-proline [extracellular region] <=> H(+) (translocated) [cytoplasm] + L-proline [cytoplasm]. Genes: SLC36A1 or SLC36A2
- Transport of Proline via Pat4 (PROPAT4te): L-proline [extracellular region] <=> L-proline [cytoplasm]. Genes: SLC36A4
- L proline transport mitochondrial (PROtm): L-proline [cytoplasm] => L-proline [mitochondrion]
- Bile acid intracellular transport (TCHOLAte): taurocholate [extracellular region] <=> taurocholate [cytoplasm]
- Bile acid intracellular transport (TCHOLAtx): taurocholate [peroxisome] <=> taurocholate [cytoplasm]
- 5,6,7,8-Tetrahydrofolate transport, diffusion, lysosomal (THFtl): (6S)-5,6,7,8-tetrahydrofolate [lysosome] <=> (6S)-5,6,7,8-tetrahydrofolate [cytoplasm]
- 5,6,7,8-Tetrahydrofolate transport, diffusion, mitochondrial (THFtm): (6S)-5,6,7,8-tetrahydrofolate [cytoplasm] <=> (6S)-5,6,7,8-tetrahydrofolate [mitochondrion]
- Thiamine diphosphate transport in via anion antiport, mitochondria (THMPPtm_cho): thiamine diphosphate [cytoplasm] + 2 H2O [mitochondrion] => thiamine diphosphate [mitochondrion] + 2 H2O [cytoplasm]
- HMR 6619 (HMR_6619): [thioredoxin]-disulfide [cytoplasm] <=> [thioredoxin]-disulfide [nucleus]
- Udpacgal intracellular transport (UDPACGALtl): UDP-N-acetyl-alpha-D-galactosamine [lysosome] <=> UDP-N-acetyl-alpha-D-galactosamine [cytoplasm]
- UDPgalactose Transport, Endoplasmatic Reticulum (UDPGALt2r): UDP-alpha-D-galactose [cytoplasm] => UDP-alpha-D-galactose [endoplasmic reticulum]
- UDPgalactose Transport (Nuclear) (UDPGALt2n): UDP-alpha-D-galactose [cytoplasm] => UDP-alpha-D-galactose [nucleus]
- Urea, water cotransport (UREAt5): urea [extracellular region] + H2O [extracellular region] <=> urea [cytoplasm] + H2O [cytoplasm]. Genes: SLC5A1
- Urea transport via facilitate diffusion (UREAt): urea [extracellular region] <=> urea [cytoplasm]. Genes: SLC5A1 or SLC14A1 or SLC14A2 or SLC5A5
- Urea transport via diffusion (UREAtm): urea [cytoplasm] <=> urea [mitochondrion]. Genes: AQP9
- Folate transport via anion exchange (FOLt2): H(+) (translocated) [extracellular region] + folate [extracellular region] + H2O [cytoplasm] <=> H(+) (translocated) [cytoplasm] + folate [cytoplasm] + H2O [extracellular region]
- Facilitated diffusion (r0963): folate [extracellular region] => folate [cytoplasm]. Genes: FOLR1 or FOLR2 or FOLR3
- Facilitated diffusion (r0962): folate [cytoplasm] => folate [mitochondrion]
- Organic anion transporter 5 Utilized transport (r2341): leukotriene C4 [extracellular region] <=> leukotriene C4 [cytoplasm]. Genes: SLC22A10
- L alanine reversible transport via proton symport (ALAt2r): H(+) (translocated) [extracellular region] + L-alanine [extracellular region] <=> H(+) (translocated) [cytoplasm] + L-alanine [cytoplasm]. Genes: SLC36A1 or SLC36A2

Group: transport reactions (part 9 of 22)
